Glutamine, glutamate, aspartate, asparagine metabolism in Setaria italica

Organism: Setaria italica. PlantSEED functional roles with their genes and reactions; genes were assigned by protein similarity to curated Arabidopsis enzymes.

Pyruvate,phosphate dikinase (EC 2.7.9.1)
  genes: Si021174m, Si034163m
  ATP + Phosphate + Pyruvate <=> PPi + AMP + Phosphoenolpyruvate + H+
Phosphoenolpyruvate carboxylase (EC 4.1.1.31)
  genes: Si028826m, Si004557m, Si005789m, Si000160m, Si016228m, Si000184m
  Phosphoenolpyruvate + H2CO3 => Phosphate + Oxaloacetate
Citrate synthase (si) (EC 2.3.3.1)
  genes: Si016771m, Si017002m
  CoA + H+ + Citrate <=> H2O + Acetyl-CoA + Oxaloacetate
Aspartate aminotransferase (EC 2.6.1.1)
  genes: Si001361m, Si017250m, Si006490m, Si017156m, Si022176m
  2-Oxoglutarate + L-Tyrosine <=> L-Glutamate + p-hydroxyphenylpyruvate
  2-Oxoglutarate + L-Phenylalanine <=> L-Glutamate + Phenylpyruvate
  2-Oxoglutarate + L-Aspartate <=> L-Glutamate + Oxaloacetate
Glutamate synthase [NADH] (EC 1.4.1.14)
  genes: Si000006m, Si020943m, Si023891m
  NAD + 2 L-Glutamate <=> NADH + 2-Oxoglutarate + L-Glutamine + H+
Asparagine synthetase [glutamine-hydrolyzing] (EC 6.3.5.4)
  genes: Si034835m, Si008415m, Si034620m, Si021521m
  H2O + ATP + L-Aspartate + L-Glutamine <=> PPi + AMP + L-Glutamate + H+ + L-Asparagine
NADP-specific glutamate dehydrogenase (EC 1.4.1.4)
  genes: Si000614m
  H2O + NADP + L-Glutamate <=> NADPH + NH3 + 2-Oxoglutarate + H+
Ornithine aminotransferase (EC 2.6.1.13)
  genes: Si035474m
  2-Oxoglutarate + Ornithine <=> L-Glutamate + L-Glutamate5-semialdehyde
Glutamine synthetase type II, eukaryotic (EC 6.3.1.2)
  genes: Si017628m, Si036352m, Si036280m, Si022118m
  ATP + NH3 + L-Glutamate <=> ADP + Phosphate + L-Glutamine + H+
Arginase (EC 3.5.3.1)
  genes: Si010532m
  H2O + L-Arginine => Ornithine + Urea
Aconitate hydratase (EC 4.2.1.3)
  genes: Si034082m, Si032453m, Si013192m
  D-threo-Isocitric acid <=> H2O + cis-Aconitate
  Citrate <=> H2O + cis-Aconitate
L-3-cyanoalanine synthase (EC 4.4.1.9)
  genes: Si010368m
  L-Cysteine + HCN => H+ + H2S + L-3-Cyanoalanine
Cyanoalanine nitrilase (EC 3.5.5.4)
  genes: Si017596m, Si016877m
  2 H2O + L-3-Cyanoalanine <=> NH3 + L-Aspartate
Isocitrate dehydrogenase [NADP] (EC 1.1.1.42)
  genes: Si022178m, Si001642m, Si009945m
  NADP + D-threo-Isocitric acid <=> NADPH + CO2 + 2-Oxoglutarate
Ferredoxin-dependent glutamate synthase (EC 1.4.7.1)
  genes: Si028677m
  2 L-Glutamate + 2 Oxidized-ferredoxins <=> 2-Oxoglutarate + L-Glutamine + 2 H+ + 2 Reduced-ferredoxins
3-cyanoalanine hydratase (4.2.1.65)
  genes: Si017596m, Si016877m
  L-Asparagine <=> H2O + L-3-Cyanoalanine

Class: Amino acids

MetaCyc pathways covered: L-arginine degradation I (arginase pathway); L-asparagine biosynthesis I; L-aspartate biosynthesis; cyanide detoxification I; L-glutamate biosynthesis IV; L-glutamate biosynthesis III; L-glutamate biosynthesis V; L-glutamine biosynthesis III